Organism: Ralstonia insidiosa. Proteins placed by automatic annotation (unreviewed entries).

Sub-pathway: FMN from riboflavin (ATP route)
Step 1 of 1: riboflavin kinase (EC 2.7.1.26); FAD synthase (EC 2.7.7.2). Genes: A9Y76_13140 (A0A191ZZ06)
  riboflavin + ATP = FMN + ADP + H(+) [RHEA:14357]
  FMN + ATP + H(+) = FAD + diphosphate [RHEA:17237]

Pathway: FMN biosynthesis (cofactor biosynthesis) in Ralstonia insidiosa.
